Organism: Ananas comosus
Source: MapMan bin assignment (PLAZA 5.0)

Genes assigned to this bin (5):
Aco007552, Aco013981, LOC109703470, LOC109712854, LOC109726448

MapMan bin: Nutrient uptake > metal homeostasis > iron > chelation-based strategy uptake > ferric cation-chelator transporter (YSL)
Identifier: 25.4.2.2.2
Parent bin: Nutrient uptake > metal homeostasis > iron > chelation-based strategy uptake
